Coenzyme metabolism > tetrahydrofolate metabolism > tetrahydrofolate (THF) interconversions > 5-formyl-THF cycloligase
Musa acuminata, MapMan bin assignment (PLAZA 5.0)

Identifier: 7.5.7.5
Parent bin: Coenzyme metabolism > tetrahydrofolate metabolism > tetrahydrofolate (THF) interconversions

Genes assigned to this bin (2):
- Ma07_g01770
- Ma04_g28810
